# Methane metabolism - Comamonas piscis
KEGG pathway cpis00680
Organism: Comamonas piscis (Prokaryotes > Bacteria > Betaproteobacteria > Comamonas)
Projected from a reference pathway through KEGG orthologs, so not all of it need apply to this organism.
Only part of this genome's gene assignments is listed here.
Class: Metabolism > Energy metabolism

[Serine biosynthesis, glycerate-3P => serine (module M00020, partly present)]
1) 3-Phospho-D-glycerate => 3-Phosphonooxypyruvate. Reaction R01513.
2) 3-Phosphonooxypyruvate => O-Phospho-L-serine. O-Phospho-L-serine + 2-Oxoglutarate <=> 3-Phosphonooxypyruvate + L-Glutamate (R04173, EC 2.6.1.52). Catalysed by phosphoserine aminotransferase: serC (HS961_17435).
3) O-Phospho-L-serine => L-Serine. O-Phospho-L-serine + H2O <=> L-Serine + Orthophosphate (R00582, EC 3.1.3.3). Catalysed by phosphoserine phosphatase: serB (HS961_09590).

[Further reactions]
  2-Phospho-D-glycerate <=> Phosphoenolpyruvate. 2-Phospho-D-glycerate <=> Phosphoenolpyruvate + H2O (R00658, EC 4.2.1.11). Catalysed by enolase 1/2/3: eno (HS961_12965).
  Phosphoenolpyruvate => Oxaloacetate. Orthophosphate + Oxaloacetate <=> H2O + Phosphoenolpyruvate + CO2 (R00345, EC 4.1.1.31). Catalysed by phosphoenolpyruvate carboxylase: ppc (HS961_17725).
  Oxaloacetate => (S)-Malate. (S)-Malate + NAD+ <=> Oxaloacetate + NADH + H+ (R00342, EC 1.1.1.37). Catalysed by malate dehydrogenase: HS961_09370.
  Acetate <=> Acetyl-CoA. ATP + Acetate + CoA <=> AMP + Diphosphate + Acetyl-CoA (R00235, EC 6.2.1.1). Catalysed by acetyl-CoA synthetase: HS961_16815.
  (2R)-3-Sulfolactate => 3-Sulfopyruvate. (2R)-3-Sulfolactate + NAD+ <=> 3-Sulfopyruvate + NADH + H+ (R07136, EC 1.1.1.37). Catalysed by malate dehydrogenase: HS961_09370.
  D-Fructose 1,6-bisphosphate => D-Fructose 6-phosphate. D-Fructose 1,6-bisphosphate + H2O <=> D-Fructose 6-phosphate + Orthophosphate (R00762, EC 3.1.3.11). Catalysed by fructose-1,6-bisphosphatase I: HS961_12205.
  2-Phospho-D-glycerate <=> 3-Phospho-D-glycerate (R01518, EC 5.4.2.11). Catalysed by 2,3-bisphosphoglycerate-dependent phosphoglycerate mutase: gpmA (HS961_07435).
  Formate => CO2. Formate + NAD+ <=> H+ + CO2 + NADH (R00519, EC 1.17.1.9). Catalysed by formate dehydrogenase major subunit: fdnG (HS961_06700); formate dehydrogenase iron-sulfur subunit: fdxH (HS961_06695).
  S-Formylglutathione => Formate. S-Formylglutathione + H2O <=> Formate + Glutathione (R00527, EC 3.1.2.12). Catalysed by S-formylglutathione hydrolase: fghA (HS961_21470).
